Tryptophan metabolism - Aquibium oceanicum
KEGG pathway meso00380
Organism: Aquibium oceanicum (Prokaryotes > Bacteria > Alphaproteobacteria > Aquibium)
Derived from the reference map by orthology, which does not show that the pathway is active here.
Only part of this genome's gene assignments is listed here.
Class: Metabolism > Amino acid metabolism

[Reactions]
* L-Tryptophan => L-Formylkynurenine. L-Tryptophan + Oxygen <=> L-Formylkynurenine (R00678, EC 1.13.11.11). Catalysed by tryptophan 2,3-dioxygenase: BSQ44_12015.
* L-Formylkynurenine => L-Kynurenine. L-Formylkynurenine + H2O <=> Formate + L-Kynurenine (R01959, EC 3.5.1.9). Catalysed by arylformamidase: BSQ44_11215.
* 5-Hydroxy-L-tryptophan => Serotonin. 5-Hydroxy-L-tryptophan <=> Serotonin + CO2 (R02701, EC 4.1.1.28). Catalysed by aromatic-L-amino-acid/L-tryptophan decarboxylase: BSQ44_13100.
* L-Tryptophan => Tryptamine. L-Tryptophan <=> Tryptamine + CO2 (R00685, EC 4.1.1.105, 4.1.1.28). Catalysed by aromatic-L-amino-acid/L-tryptophan decarboxylase: BSQ44_13100.
* 3-Hydroxyanthranilate => Cinnavalininate. 2 3-Hydroxyanthranilate + 4 Oxygen <=> Cinnavalininate + 2 Superoxide + 2 Hydrogen peroxide + 2 H+ (R02670, EC 1.11.1.21, 1.11.1.6). Catalysed by catalase: BSQ44_21485; catalase-peroxidase: BSQ44_19690.
* Indole-3-acetaldehyde => Indole-3-acetate. Indole-3-acetaldehyde + NAD+ + H2O <=> Indole-3-acetate + NADH + H+ (R02678, EC 1.2.1.3). Catalysed by aldehyde dehydrogenase (NAD+): BSQ44_02935, BSQ44_04965, BSQ44_07685, BSQ44_09725, BSQ44_09820, BSQ44_19525.
* (Indol-3-yl)acetamide => Indole-3-acetate. (Indol-3-yl)acetamide + H2O <=> Indole-3-acetate + Ammonia (R03096, EC 3.5.1.4). Catalysed by amidase: BSQ44_13230, BSQ44_14130, BSQ44_15025, BSQ44_21535.
* 3-Indoleacetonitrile => (Indol-3-yl)acetamide. (Indol-3-yl)acetamide <=> 3-Indoleacetonitrile + H2O (R04020, EC 4.2.1.84). Catalysed by nitrile hydratase subunit alpha: BSQ44_16035; nitrile hydratase subunit beta: BSQ44_16030.
* Formylanthranilate => Anthranilate. Formylanthranilate + H2O <=> Formate + Anthranilate (R00988, EC 3.5.1.9). Catalysed by arylformamidase: BSQ44_11215.
* 3-Hydroxykynurenamine => 4,8-Dihydroxyquinoline. 3-Hydroxykynurenamine + Oxygen <=> 4,8-Dihydroxyquinoline + Ammonia + Hydrogen peroxide (R04907, EC 1.4.3.4). Catalysed by monoamine oxidase: BSQ44_00435, BSQ44_09045.
* 2-Oxoadipate => Glutaryl-CoA. 2-Oxoadipate + CoA + NAD+ <=> Glutaryl-CoA + CO2 + NADH + H+ (R01933, EC 1.2.1.-). Catalysed by dihydrolipoyl dehydrogenase: BSQ44_00920, BSQ44_15295, BSQ44_21040; 2-oxoglutarate dehydrogenase E2 component (dihydrolipoamide succinyltransferase): BSQ44_00075.
* Glutaryl-CoA => Crotonoyl-CoA. Glutaryl-CoA + Electron-transferring flavoprotein <=> Crotonoyl-CoA + Reduced electron-transferring flavoprotein + CO2 (R02488, EC 1.3.8.6). Catalysed by glutaryl-CoA dehydrogenase: BSQ44_18945.
* Crotonoyl-CoA => (S)-3-Hydroxybutanoyl-CoA. (S)-3-Hydroxybutanoyl-CoA <=> Crotonoyl-CoA + H2O (R03026, EC 4.2.1.17). Catalysed by enoyl-CoA hydratase: BSQ44_03705; 3-hydroxyacyl-CoA dehydrogenase / enoyl-CoA hydratase / 3-hydroxybutyryl-CoA epimerase: BSQ44_20340.
* (S)-3-Hydroxybutanoyl-CoA => Acetoacetyl-CoA. (S)-3-Hydroxybutanoyl-CoA + NAD+ <=> Acetoacetyl-CoA + NADH + H+ (R01975, EC 1.1.1.35). Catalysed by 3-hydroxyacyl-CoA dehydrogenase / enoyl-CoA hydratase / 3-hydroxybutyryl-CoA epimerase: BSQ44_20340.
* Acetoacetyl-CoA => Acetyl-CoA. 2 Acetyl-CoA <=> CoA + Acetoacetyl-CoA (R00238, EC 2.3.1.16, 2.3.1.9). Catalysed by acetyl-CoA C-acetyltransferase: BSQ44_08950, BSQ44_18815, BSQ44_20350, BSQ44_21890, BSQ44_25095.
* 5-Hydroxy-N-formylkynurenine => 5-Hydroxykynurenine. 5-Hydroxy-N-formylkynurenine + H2O <=> 5-Hydroxykynurenine + Formate (R04911, EC 3.5.1.9). Catalysed by arylformamidase: BSQ44_11215.
* 5-Hydroxykynurenine => 5-Hydroxykynurenamine. 5-Hydroxykynurenamine + CO2 <=> 5-Hydroxykynurenine (R04909, EC 4.1.1.28). Catalysed by aromatic-L-amino-acid/L-tryptophan decarboxylase: BSQ44_13100.
* 5-Hydroxykynurenamine => 4,6-Dihydroxyquinoline. 5-Hydroxykynurenamine + H2O + Oxygen <=> 4,6-Dihydroxyquinoline + Ammonia + Hydrogen peroxide + H2O (R04908, EC 1.4.3.4). Catalysed by monoamine oxidase: BSQ44_00435, BSQ44_09045.
* Serotonin => 5-Hydroxyindoleacetaldehyde. Serotonin + H2O + Oxygen <=> 5-Hydroxyindoleacetaldehyde + Ammonia + Hydrogen peroxide (R02908, EC 1.4.3.4). Catalysed by monoamine oxidase: BSQ44_00435, BSQ44_09045.
* 5-Hydroxyindoleacetaldehyde => 5-Hydroxyindoleacetate. 5-Hydroxyindoleacetaldehyde + NAD+ + H2O <=> 5-Hydroxyindoleacetate + H+ + NADH (R04903, EC 1.2.1.3). Catalysed by aldehyde dehydrogenase (NAD+): BSQ44_02935, BSQ44_04965, BSQ44_07685, BSQ44_09725, BSQ44_09820, BSQ44_19525.
* Tryptamine => Indole-3-acetaldehyde. Tryptamine + H2O + Oxygen <=> Indole-3-acetaldehyde + Ammonia + Hydrogen peroxide (R02173, EC 1.4.3.4). Catalysed by monoamine oxidase: BSQ44_00435, BSQ44_09045.
